Organism: Mus musculus (translated from human by orthology)

Regulation collected from pathway and interaction resources:
Binding partners, no direction known: Stt3b [BioGRID, HINT; PMID 28720733, 31831667, 35271311]

Target: Magt1
Identifier: A2ADH1